Organism: Trochodendron aralioides
Source: MapMan bin assignment (PLAZA 5.0)

Genes assigned to this bin (2):
- TAR375G1057
- TAR623G1183

MapMan bin: Protein biosynthesis > aminoacyl-tRNA synthetase activities > valine-tRNA ligase
Identifier: 17.2.22
Parent bin: Protein biosynthesis > aminoacyl-tRNA synthetase activities
